# Chromatin organisation > post-translational histone modification > histone acetylation > NuA4 histone acetyltransferase complex > module shared with NuA4/SWR1 complexes > component YAF9

Organism: Vanilla planifolia
Source: MapMan bin assignment (PLAZA 5.0)

Genes assigned to this bin (1):
- HPP92_025698

Identifier: 12.3.1.1.5.2
Parent bin: Chromatin organisation > post-translational histone modification > histone acetylation > NuA4 histone acetyltransferase complex > module shared with NuA4/SWR1 complexes
